AGORA2 Salinibacterium amurskyense DSM 16400: Histidine metabolism
Organism: Salinibacterium amurskyense DSM 16400
16 reactions and 21 genes.

1. ATP phosphoribosyltransferase, EC 2.4.2.17
   ATP + 5-Phospho-alpha-D-ribose 1-diphosphate → Diphosphate + 1-(5-Phosphoribosyl)-ATP  (cytosol)
   Genes: CLV85_RS07665

2. phosphoribosyl-ATP pyrophosphatase, EC 3.6.1.31
   H2O + 1-(5-Phosphoribosyl)-ATP → H+ + Diphosphate + 1-(5-Phosphoribosyl)-AMP  (cytosol)
   Genes: CLV85_RS07660 and CLV85_RS07675

3. phosphoribosyl-AMP cyclohydrolase, EC 3.5.4.19
   H2O + 1-(5-Phosphoribosyl)-AMP → 1-(5-Phosphoribosyl)-5-[(5-phosphoribosylamino)methylideneamino]imidazole-4-carboxamide  (cytosol)
   Genes: CLV85_RS07660 and CLV85_RS07675

4. 1-(5-phosphoribosyl)-5-[(5-phosphoribosylamino)methylideneamino)imidazole-4-carboxamide isomerase, EC 5.3.1.16
   1-(5-Phosphoribosyl)-5-[(5-phosphoribosylamino)methylideneamino]imidazole-4-carboxamide ⇌ 5-[(5-phospho-1-deoxyribulos-1-ylamino)methylideneamino]-1-(5-phosphoribosyl)imidazole-4-carboxamide  (cytosol)
   Genes: CLV85_RS13150

5. Imidazole-glycerol-3-phosphate synthase, EC 2.4.2.-
   L-glutamine + 5-[(5-phospho-1-deoxyribulos-1-ylamino)methylideneamino]-1-(5-phosphoribosyl)imidazole-4-carboxamide → 5-Amino-1-(5-Phospho-D-ribosyl)imidazole-4-carboxamide + D-erythro-1-(Imidazol-4-yl)glycerol 3-phosphate + L-glutamate + H+  (cytosol)
   Genes: CLV85_RS13145 and CLV85_RS07670

6. imidazoleglycerol-phosphate dehydratase, EC 4.2.1.19
   D-erythro-1-(Imidazol-4-yl)glycerol 3-phosphate → H2O + 3-(Imidazol-4-yl)-2-oxopropyl phosphate  (cytosol)
   Genes: CLV85_RS13140

7. Histidinol-phosphate aminotransferase (EC 2.6.1.9)
   2-Oxoglutarate + L-Histidinol phosphate ⇌ L-glutamate + 3-(Imidazol-4-yl)-2-oxopropyl phosphate  (cytosol)
   Genes: CLV85_RS01320 and CLV85_RS13135

8. histidinol-phosphatase, EC 3.1.3.15
   H2O + L-Histidinol phosphate → L-Histidinol + phosphate  (cytosol)
   Genes: CLV85_RS12165

9. L-histidinol:NAD+ oxidoreductase
   L-Histidinol + NAD+ ⇌ H+ + L-Histidinal + NADH  (cytosol)
   Genes: CLV85_RS08380

10. L-histidinal:NAD+ oxidoreductase
   H2O + L-Histidinal + NAD+ → 2 H+ + L-histidine + NADH  (cytosol)
   Genes: CLV85_RS08380

11. Histidase, EC 4.3.1.3
   L-histidine → Ammonium + Urocanate  (cytosol)
   Genes: CLV85_RS03415

12. Urocanase, EC 4.2.1.49
   H2O + Urocanate → 4-Imidazolone-5-propanoate  (cytosol)
   Genes: CLV85_RS03420

13. Imidazolonepropionase, EC 3.5.2.7
   4-Imidazolone-5-propanoate + H2O → N-Formimidoyl-L-glutamate + H+  (cytosol)
   Genes: CLV85_RS03430

14. formimidoylglutamase, EC 3.5.3.8
   N-Formimidoyl-L-glutamate + H2O + H+ → Formamide + L-glutamate  (cytosol)
   Genes: CLV85_RS03425

15. Imidazole Acetaldeyde Dehydrogenase, EC 1.2.1.3
   H2O + imidazole-4-acetaldehyde + NAD+ → 2 H+ + imidazol-4-ylacetate + NADH  (cytosol)
   Genes: CLV85_RS12790 or CLV85_RS12795 or CLV85_RS01560 or CLV85_RS07035 or CLV85_RS11475

16. iad[c] amidohydrolase, EC 3.5.1.4
   H2O + Indole-3-acetamide → indole-3-acetate + Ammonium  (cytosol)
   Genes: CLV85_RS11745